A KEGG organism pathway
Organism: Dickeya ananatis (Prokaryotes > Bacteria > Enterobacteria > Dickeya)
The steps and any description are KEGG's general ones. This genome's genes are matched to them by orthology.
Only part of this genome's gene assignments is listed here.

[Reactions]
* Selenate => Adenylyl selenate. ATP + Selenate <=> Diphosphate + Adenylyl selenate (R04929, EC 2.7.7.4). Catalysed by sulfate adenylyltransferase subunit 1: cysN (V6C41_03330); sulfate adenylyltransferase subunit 2: cysD (V6C41_03335).
* L-Selenocysteine => L-Selenocystathionine. O-Phosphorylhomoserine + L-Selenocysteine <=> L-Selenocystathionine + Orthophosphate (R04944, EC 2.5.1.48). Catalysed by cystathionine gamma-synthase: metB (V6C41_06865).
* L-Selenocystathionine => Selenohomocysteine. L-Selenocystathionine + H2O <=> Selenohomocysteine + Ammonia + Pyruvate (R04941, EC 4.4.1.13). Catalysed by cysteine-S-conjugate beta-lyase: metC (V6C41_10085); cysteine-S-conjugate beta-lyase: V6C41_01670.
* Selenohomocysteine => L-Selenomethionine. Selenohomocysteine + 5-Methyltetrahydropteroyltri-L-glutamate <=> L-Selenomethionine + Tetrahydropteroyltri-L-glutamate (R09365, EC 2.1.1.14). Catalysed by 5-methyltetrahydropteroyltriglutamate--homocysteine methyltransferase: metE (V6C41_08075), V6C41_19735.
* L-Selenomethionine => Selenomethionyl-tRNA(Met). ATP + L-Selenomethionine + tRNA(Met) <=> AMP + Diphosphate + Selenomethionyl-tRNA(Met) (R04773, EC 6.1.1.10). Catalysed by methionyl-tRNA synthetase: metG (V6C41_14425).
* L-Selenocysteine => L-Selenocystathionine. O-Succinyl-L-homoserine + L-Selenocysteine <=> L-Selenocystathionine + Succinate (R04946, EC 2.5.1.48). Catalysed by cystathionine gamma-synthase: metB.
* Selenite => Hydrogen selenide. Hydrogen selenide + 3 NADP+ + 3 H2O <=> Selenite + 3 NADPH + 5 H+ (R03596, EC 1.8.1.9). Catalysed by thioredoxin reductase (NADPH): trxB (V6C41_17435).
* Methylselenic acid => Methaneselenol. 2 NADPH + 2 H+ + Methylselenic acid <=> 2 NADP+ + 2 H2O + Methaneselenol (R09372, EC 1.8.1.9). Catalysed by thioredoxin reductase (NADPH): trxB.

This pathway is Selenocompound metabolism - Dickeya ananatis.
KEGG pathway dad00450
Class: Metabolism > Metabolism of other amino acids
